Glycine biosynthesis in Mycolicibacterium pulveris

Class: Amino-acid biosynthesis. Proteins placed by automatic annotation (unreviewed entries).

Sub-pathway: glycine from L-serine
Step 1 of 1: glycine hydroxymethyltransferase (EC 2.1.2.1). Genes: glyA (MPUL_34630, A0A7I7ULQ9)
  (6R)-5,10-methylene-5,6,7,8-tetrahydrofolate + glycine + H2O = (6S)-5,6,7,8-tetrahydrofolate + L-serine [RHEA:15481]
